Putrescine degradation in Aramus guarauna

Class: Amine and polyamine degradation. Proteins placed by automatic annotation (unreviewed entries).

Sub-pathway: N-acetylputrescine from putrescine
Step 1 of 1: diamine N-acetyltransferase (EC 2.3.1.57). Genes: Sat1 (ARAGUA_R06610, A0A7L1T6F4)
  an alkane-alpha,omega-diamine + acetyl-CoA = an N-acetylalkane-alpha,omega-diamine + CoA + H(+) [RHEA:11116]
  spermidine + acetyl-CoA = N(1)-acetylspermidine + CoA + H(+) [RHEA:28150]
  spermine + acetyl-CoA = N(1)-acetylspermine + CoA + H(+) [RHEA:33099]
